Organism: Algicella marina. Proteins placed by automatic annotation (unreviewed entries).

Sub-pathway: dUMP from dCTP (dUTP route)
Step 2 of 2: dUTP diphosphatase (EC 3.6.1.23). Genes: dut (GO499_12400, A0A6P1T5T8)
  dUTP + H2O = dUMP + diphosphate + H(+) [RHEA:10248]

Pathway: dUMP biosynthesis (pyrimidine metabolism) in Algicella marina.
